L-phenylalanine degradation in Smittium simulii

Class: Amino-acid degradation. Proteins placed by automatic annotation (unreviewed entries).

Sub-pathway: acetoacetate and fumarate from L-phenylalanine
Step 6 of 6: fumarylacetoacetase (EC 3.7.1.2). Genes: BB561_005016 (A0A2T9YCP1)
  4-fumarylacetoacetate + H2O = acetoacetate + fumarate + H(+) [RHEA:10244]

Not placed at a step:
Other members. Genes: BB561_006885 (A0A2T9Y0K8), BB561_006209 (A0A2T9Y5S6), BB561_003097 (A0A2T9YN09), BB561_000112 (A0A2T9Z0F9)
